Organism: Candidatus Blochmannia pennsylvanicus BPEN, genome GCF_000011745.1 (Gammaproteobacteria); 7 of 8 orthologous groups of one pathway present.

- Zwf, Glucose-6-phosphate dehydrogenase (COG0364; EC 1.1.1.49): BPEN_RS02285 (WP_011282993.1, 494 aa)
- Pgl, 6-phosphogluconolactonase (COG0363; EC 3.1.1.31): BPEN_RS01630 (WP_011282865.1, 267 aa)
- Gnd, 6-phosphogluconate dehydrogenase (COG0362; EC 1.1.1.44): BPEN_RS02395 (WP_011283011.1, 469 aa)
- Rpe, Ribulose-5-phosphate 3-epimerase (COG0036; EC 5.1.3.1): BPEN_RS02910 (WP_011283107.1, 221 aa)
- RpiA, Ribose 5-phosphate isomerase A (COG0120; EC 5.3.1.6): BPEN_RS01290 (WP_011282801.1, 218 aa)
- TktA, Transketolase (COG0021; EC 2.2.1.1): BPEN_RS02635 (WP_011283054.1, 665 aa)
- TalB, Transaldolase (COG0176; EC 2.2.1.2): BPEN_RS02630 (WP_011283053.1, 283 aa)
Not found in this genome: RpiB (COG0698)

Pathway or system: Pentose phosphate pathway.
